Organism: Flaviflexus salsibiostraticola KCTC 33148, genome GCF_003952265.1 (Actinomycetota); 4 of 7 orthologous groups of one pathway present.

- NrdD, Anaerobic ribonucleoside-triphosphate reductase (COG1328; EC 1.1.98.6): EJO69_RS09140 (WP_126041200.1, 615 aa), EJO69_RS11110 (WP_126041828.1, 720 aa)
- Dcd, dCTP deaminase (COG0717; EC 3.5.4.13): EJO69_RS07745 (WP_164519904.1, 192 aa)
- ThyA, Thymidylate synthase (COG0207; EC 2.1.1.45): EJO69_RS05705 (WP_126040088.1, 276 aa)
- Tmk, Thymidylate kinase (COG0125; EC 2.7.4.9): EJO69_RS09175 (WP_126041210.1, 201 aa)
Not found in this genome: Dut (COG0756), Dut2 (COG4508), ThyX (COG1351)

Pathway or system: Thymidylate biosynthesis.
